Pyridoxal 5'-phosphate salvage in Aeoliella mucimassa

Class: Cofactor metabolism. Proteins placed by automatic annotation (unreviewed entries).

Sub-pathway: pyridoxal 5'-phosphate from pyridoxine 5'-phosphate
Step 1 of 1: pyridoxal 5'-phosphate synthase (EC 1.4.3.5). Genes: pdxH (Pan181_02250, A0A518AH36)
  pyridoxine 5'-phosphate + O2 = pyridoxal 5'-phosphate + H2O2 [RHEA:15149]
  pyridoxamine 5'-phosphate + O2 + H2O = pyridoxal 5'-phosphate + H2O2 + NH4(+) [RHEA:15817]
